Beta-carotene biosynthesis in Fonsecaea pedrosoi CBS 271.37

Class: Carotenoid biosynthesis. Proteins placed by automatic annotation (unreviewed entries).

Member: lycopene beta-cyclase (EC 5.5.1.19); 15-cis-phytoene synthase (EC 2.5.1.32). Genes: Z517_08010 (A0A0D2EVB8)
  all-trans-lycopene = gamma-carotene [RHEA:32219]
  gamma-carotene = all-trans-beta-carotene [RHEA:32239]
  2 (2E,6E,10E)-geranylgeranyl diphosphate = 15-cis-phytoene + 2 diphosphate [RHEA:34475]
